Organism: Allium sativum
Source: MapMan bin assignment (PLAZA 5.0)

Genes assigned to this bin (5):
Asa0G02612 Asa0G02614 Asa4G01993 Asa4G03324 Asa5G00508

MapMan bin: Protein biosynthesis > organelle machinery > plastidial ribosome > large ribosomal subunit proteome > component psRPL23
Identifier: 17.7.2.1.21
Parent bin: Protein biosynthesis > organelle machinery > plastidial ribosome > large ribosomal subunit proteome
